Pathway: Riboflavin metabolism - Vagococcus penaei
KEGG pathway vpi00740
Organism: Vagococcus penaei (Prokaryotes > Bacteria > Bacilli > Vagococcus)
Genes are placed on KEGG's reference pathway by orthology. The organism may not use every step.
Class: Metabolism > Metabolism of cofactors and vitamins

[Reactions]
  Riboflavin => FMN. ATP + Riboflavin <=> ADP + FMN (R00549, EC 2.7.1.26). Catalysed by riboflavin kinase / FMN adenylyltransferase: BW732_01535.
  FMN => FAD. ATP + FMN <=> Diphosphate + FAD (R00161, EC 2.7.7.2). Catalysed by riboflavin kinase / FMN adenylyltransferase: BW732_01535.
  FMN => Reduced FMN. Reduced FMN + NADP+ <=> FMN + NADPH + H+ (R05706, EC 1.5.1.38). Catalysed by FMN reductase (NADPH): BW732_11305.
  Dimethylallyl diphosphate => Dimethylallyl phosphate. Dimethylallyl diphosphate + H2O <=> Dimethylallyl phosphate + Orthophosphate (R12896, EC 3.6.1.-). Catalysed by ADP-ribose diphosphatase: BW732_09500.
  Prenol => Dimethylallyl phosphate. Prenol + ATP <=> Dimethylallyl phosphate + ADP (R12897, EC 2.7.1.-). Catalysed by hydroxyethylthiazole kinase: BW732_00090.
